One subsystem of EMBL GEMs Litoreibacter arenae DSM 19593, a genome-scale metabolic model of Litoreibacter arenae DSM 19593: 5 reactions and 5 genes.
The model file names no subsystems; reactions are grouped by the subsystem or pathway that their identifiers have in BiGG, VMH, KEGG or MetaCyc, so a group may be only a fragment of its pathway.

reaction | equation | compartment | EC | gene rule | PMID
3-oxoadipate enol-lactone hydrolase | H2O + 5-Oxo-4,5-dihydrofuran-2-acetate -> H+ + 3-Oxoadipate | cytosol | 3.1.1.24 | WP_021101182.1 | -
3-oxoadipate CoA-transferase | Succinyl-CoA + 3-Oxoadipate -> 3-Oxoadipyl-CoA + Succinate | cytosol | 2.8.3.6 | WP_021102163.1 and WP_021102164.1 | -
Vanillateoxygen oxidoreductase  demethylating | H+ + NADH + O2 + Vanillate -> Formaldehyde + H2O + NAD+ + 3,4-Dihydroxybenzoate | cytosol | 1.14.13.82 | WP_021101454.1 and WP_021101523.1 | -
Protocatechuate 3 4 dioxygenase | O2 + 3,4-Dihydroxybenzoate -> 2 H+ + Cis,cis-Butadiene-1,2,4-tricarboxylate | cytosol | 1.13.11.3 | - | -
MUCCY kt | H+ + Cis,cis-Butadiene-1,2,4-tricarboxylate -> 4-Carboxymuconolactone | cytosol | 5.5.1.2 | - | -

Subsystem: Aromatic Compounds Degradation, B Ketoadipate pathway